Pathway: Inositol phosphate metabolism - Methanobrevibacter sp. YE315
KEGG pathway meye00562
Organism: Methanobrevibacter sp. YE315 (Prokaryotes > Archaea > Methanobacteriota > Methanobrevibacter)
Derived from the reference map by orthology, which does not show that the pathway is active here.
Class: Metabolism > Carbohydrate metabolism

Reactions
* Glycerone phosphate => D-Glyceraldehyde 3-phosphate. D-Glyceraldehyde 3-phosphate <=> Glycerone phosphate (R01015, EC 5.3.1.1). Catalysed by triosephosphate isomerase (TIM): TL18_08795.
* D-Glucose 6-phosphate <=> 1D-myo-Inositol 3-phosphate (R07324, EC 5.5.1.4). Catalysed by myo-inositol-1-phosphate synthase: TL18_08905.
